# Fructose and mannose metabolism - Rosa chinensis (China rose)
KEGG pathway rcn00051
Organism: Rosa chinensis (China rose) (Eukaryotes > Plants > Eudicots > Rose family)
Derived from the reference map by orthology, which does not show that the pathway is active here.
Class: Metabolism > Carbohydrate metabolism

## GDP-Man biosynthesis, Man => GDP-Man (module M01015, complete in this genome)
(1) D-Mannose => D-Mannose 6-phosphate. ATP + D-Mannose <=> ADP + D-Mannose 6-phosphate (R01326, EC 2.7.1.1). Catalysed by hexokinase: 112174711, 112183884, 112185981, 112186816.
(2) D-Mannose 6-phosphate <=> D-Mannose 1-phosphate (R01818, EC 5.4.2.8). Catalysed by phosphomannomutase: 112170159, 112183009.
(3) D-Mannose 1-phosphate => GDP-mannose. GTP + D-Mannose 1-phosphate <=> Diphosphate + GDP-mannose (R00885, EC 2.7.7.13). Catalysed by mannose-1-phosphate guanylyltransferase: 112181004, 112182839, 112184197.

## GDP-L-Fuc biosynthesis, GDP-Man => GDP-L-Fuc (module M01016, complete in this genome)
(1) GDP-mannose => GDP-4-dehydro-6-deoxy-D-mannose. GDP-mannose <=> GDP-4-dehydro-6-deoxy-D-mannose + H2O (R00888, EC 4.2.1.47). Catalysed by GDPmannose 4,6-dehydratase: 112187470.
(2) GDP-4-dehydro-6-deoxy-D-mannose => GDP-L-fucose. GDP-L-fucose + NADP+ <=> GDP-4-dehydro-6-deoxy-D-mannose + NADPH + H+ (R05692, EC 1.1.1.271). Catalysed by GDP-L-fucose synthase: 112200026.

## Further reactions
- D-Fructose 6-phosphate <=> D-Mannose 6-phosphate. D-Mannose 6-phosphate <=> D-Fructose 6-phosphate (R00772, EC 5.3.1.8). Catalysed by mannose-6-phosphate isomerase: 112180161, 112195923, 112197551.
- D-Fructose => D-Fructose 6-phosphate. ATP + D-Fructose <=> ADP + D-Fructose 6-phosphate (R00760, EC 2.7.1.1, 2.7.1.4). Catalysed by hexokinase: 112174711, 112183884, 112185981, 112186816; fructokinase: 112165588, 112169168, 112173113, 112176757, 112179138, 112190079, 112194730, 112200066.
- D-Fructose 6-phosphate => D-Fructose 1,6-bisphosphate. ATP + D-Fructose 6-phosphate <=> ADP + D-Fructose 1,6-bisphosphate (R00756, EC 2.7.1.11). Catalysed by 6-phosphofructokinase 1: 112164665, 112172108, 112187986, 112188750, 112189773, 112194105.
- D-Fructose 1,6-bisphosphate => D-Fructose 6-phosphate. D-Fructose 1,6-bisphosphate + H2O <=> D-Fructose 6-phosphate + Orthophosphate (R00762, EC 3.1.3.11). Catalysed by fructose-1,6-bisphosphatase I: 112173448, 112174816, 112176029, 112178813, 112179851, 112195199.
- D-Fructose 6-phosphate <=> D-Fructose 1,6-bisphosphate. Diphosphate + D-Fructose 6-phosphate <=> Orthophosphate + D-Fructose 1,6-bisphosphate (R00764, EC 2.7.1.90). Catalysed by diphosphate-dependent phosphofructokinase: 112167006, 112179989, 112184988, 112200784.
- D-Fructose 1,6-bisphosphate <=> D-Glyceraldehyde 3-phosphate. D-Fructose 1,6-bisphosphate <=> Glycerone phosphate + D-Glyceraldehyde 3-phosphate (R01068, EC 4.1.2.13). Catalysed by fructose-bisphosphate aldolase, class I: 112171994, 112195180, 112195181, 112198215, 112202072.
- D-Glyceraldehyde 3-phosphate <=> Glycerone phosphate (R01015, EC 5.3.1.1). Catalysed by triosephosphate isomerase (TIM): 112166323, 112173908, 112185299.
- beta-D-Fructose 2,6-bisphosphate => D-Fructose 6-phosphate. beta-D-Fructose 2,6-bisphosphate + H2O <=> D-Fructose 6-phosphate + Orthophosphate (R00763, EC 3.1.3.46). Catalysed by 6-phosphofructo-2-kinase / fructose-2,6-biphosphatase 3: 112165522.
- D-Fructose 1-phosphate <=> Glycerone phosphate + D-Glyceraldehyde (R02568, EC 4.1.2.13). Catalysed by fructose-bisphosphate aldolase, class I: 112171994, 112195180, 112195181, 112198215, 112202072.
- beta-D-Fructose 2,6-bisphosphate => beta-D-Fructose 6-phosphate. beta-D-Fructose 2,6-bisphosphate + H2O <=> beta-D-Fructose 6-phosphate + Orthophosphate (R02731, EC 3.1.3.46). Catalysed by 6-phosphofructo-2-kinase / fructose-2,6-biphosphatase 3: 112165522.
- 1,4-beta-D-Mannan => D-Mannose. 1,4-beta-D-Mannan + (n-1) H2O <=> n D-Mannose (R01332, EC 3.2.1.78). Catalysed by mannan endo-1,4-beta-mannosidase: 112164033, 112171356, 112187347, 112187766, 112190805, 112191504.
- ADP-mannose => D-Mannose 1-phosphate. ADP-mannose + H2O <=> AMP + D-Mannose 1-phosphate (R02677, EC 3.6.1.21). Catalysed by ADP-sugar diphosphatase: 112173207, 112173229, 112175345, 112181382, 112197565.
- D-Sorbitol <=> D-Fructose. D-Sorbitol + NAD+ <=> D-Fructose + NADH + H+ (R00875, EC 1.1.1.14). Catalysed by L-iditol 2-dehydrogenase: 112172208.
- alpha-D-Glucose <=> D-Fructose (R00878, EC 5.3.1.5). Catalysed by xylose isomerase: 112200815.

## Compounds on the reference map, across all species
D-Fructose 6-phosphate; D-Fructose; GDP-mannose; Glycerone phosphate; D-Glyceraldehyde 3-phosphate; D-Mannose; (S)-Lactate; L-Sorbose; alpha-D-Glucose; D-Mannose 6-phosphate; GDP-L-fucose; D-Fructose 1,6-bisphosphate; Mannitol; (S)-Lactaldehyde; Mannan; L-Rhamnose; D-Glyceraldehyde; D-Mannose 1-phosphate; D-Mannitol 1-phosphate; beta-D-Fructose 2,6-bisphosphate; D-Sorbitol; L-Rhamnulose; GDP-D-mannuronate; L-Fucose; D-Fructose 1-phosphate; Sorbitol 6-phosphate; L-Fuculose 1-phosphate; L-Rhamnulose 1-phosphate; GDP-4-dehydro-6-deoxy-D-mannose; Fructan; D-Allose; L-Fuconate; L-Fuculose; (Alginate)n; L-Rhamnonate; L-Rhamnofuranose; 1,4-beta-D-Mannan; Sorbose 1-phosphate; D-Allose 6-phosphate; GDP-6-deoxy-D-talose; L-Fucose 1-phosphate; L-Rhamnono-1,4-lactone; GDP-6-deoxy-D-mannose; beta-D-Fructose 2-phosphate; 2-Dehydro-3-deoxy-L-fuconate; 2-Dehydro-3-deoxy-L-rhamnonate; (beta-D-Mannuronate)n; Oligouronide with 4-deoxy-alpha-L-erythro-hex-4-enopyranuronosyl group; ADP-mannose; 2-(alpha-D-Mannosyl)-3-phosphoglycerate; 2-O-(alpha-D-Mannosyl)-D-glycerate; L-Fucono-1,5-lactone; D-Allulose 6-phosphate; 2,4-Diketo-3-deoxy-L-fuconate; beta-L-Fucopyranose

## Modules complete in this genome
- Ascorbate biosynthesis, plants, fructose-6P => ascorbate (M00114)
- GDP-L-Fuc biosynthesis, GDP-Man => GDP-L-Fuc (M01016)
- GDP-Man biosynthesis, Man => GDP-Man (M01015)
- GDP-Man biosynthesis, Fru-6P => GDP-Man (M01000)

## Related pathways
- Glycolysis / Gluconeogenesis; Galactose metabolism; Ascorbate and aldarate metabolism; N-Glycan biosynthesis; Amino sugar and nucleotide sugar metabolism; Pyruvate metabolism
